AGORA2 Bifidobacterium scardovii JCM 12489: Arginine and proline metabolism
Organism: Bifidobacterium scardovii JCM 12489
21 reactions and 28 genes.

- N(2)-acetyl-L-ornithine + Carbamoyl phosphate -> N-Acetyl-L-citrulline + phosphate in the cytosol. N-acetylornithine carbamoyltransferase (EC 2.1.3.9), encoded by g.239975.CDS.605.
- trans-Aconitate + S-Adenosyl-L-methionine -> E-3-carboxy-2-pentenedioate 6-methyl ester + S-Adenosyl-L-homocysteine in the cytosol. Trans-aconitate methyltransferase (EC 2.1.1.144), encoded by g.239975.CDS.1347.
- N(2)-acetyl-L-ornithine + 2-Oxoglutarate <-> 2-acetamido-5-oxopentanoate + L-glutamate in the cytosol. acetylornithine transaminase (EC 2.6.1.11), encoded by g.239975.CDS.1958.
- ATP + L-glutamate -> ADP + L-Glutamate 5-phosphate in the cytosol. glutamate 5-kinase (EC 2.7.2.11), encoded by g.239975.CDS.2410.
- L-Glutamate 5-phosphate + H+ + NADPH <-> L-Glutamate 5-semialdehyde + NADP+ + phosphate in the cytosol. Glutamate-5-semialdehyde dehydrogenase, reversible (EC 1.2.1.41), encoded by g.239975.CDS.86.
- N(2)-acetyl-L-ornithine + L-glutamate <-> N-acetyl-L-glutamate(2-) + Ornithine in the cytosol. ornithine transacetylase (EC 2.3.1.35), encoded by g.239975.CDS.1644.
- N-acetyl-L-glutamate(2-) + ATP -> N-acetyl-L-gamma-glutamyl phosphate(3-) + ADP in the cytosol. acetylglutamate kinase (EC 2.7.2.8), encoded by g.239975.CDS.1591 or g.239975.CDS.1591.
- Ornithine + Succinate -> H2O + N2-Succinyl-L-ornithine in the cytosol. putative succinylornthine synthesis (hypothetical reaction), no gene assigned.
- S-Adenosyl-L-methionine + H+ <-> S-Adenosylmethioninamine + CO2 in the cytosol. Adenosylmethionine Decarboxylase (EC 4.1.1.50), no gene assigned.
- 4-Guanidinobutanamide + H2O -> 4-Guanidinobutanoate + Ammonium in the cytosol. amidase (EC 3.5.1.4), encoded by g.239975.CDS.1085.
- H2O + 2-Phenylacetamide -> Ammonium + phenylacetate in the cytosol. amidase (EC 3.5.1.4), encoded by g.239975.CDS.1085.
- Acetamide + H2O -> Acetate + Ammonium in the cytosol. amidase (EC 3.5.1.4), encoded by g.239975.CDS.1085.
- Acrylamide + H2O -> acrylate + Ammonium in the cytosol. amidase (EC 3.5.1.4), encoded by g.239975.CDS.1085.
- 2-Oxoglutarate + erythro-4-hydroxy-L-glutamate(1-) -> 4-hydroxy-2-oxoglutarate(2-) + L-glutamate in the cytosol. L-Erythro-4-Hydroxyglutamate:2-Oxoglutarate Aminotransferase (EC 2.6.1.1), encoded by g.239975.CDS.2271 or g.239975.CDS.1689 or g.239975.CDS.511 or g.239975.CDS.1521 or g.239975.CDS.67 or g.239975.CDS.1308 or g.239975.CDS.251 or g.239975.CDS.2338 or g.239975.CDS.347 or g.239975.CDS.1278.
- gamma-glutamyl-gamma-butyraldehyde + H2O + NADP+ <-> gamma-glutamyl-gamma aminobutyric acid + 2 H+ + NADPH in the cytosol. gamma-glutamyl-gamma aminobutyric acid dehydrogenase (EC 1.2.1.-), encoded by g.239975.CDS.501.
- gamma-glutamyl-gamma-butyraldehyde + H2O + NAD+ <-> gamma-glutamyl-gamma aminobutyric acid + 2 H+ + NADH in the cytosol. Gamma-glutamyl-gamma aminobutyric acid dehydrogenase, NAD (EC 1.2.1.-), encoded by g.239975.CDS.501.
- 5-Methylthioadenosine + H2O -> 5-Methylthio-D-ribose + Adenine in the cytosol. methylthioadenosine nucleosidase (EC 3.2.2.16), encoded by (g.239975.CDS.837 or g.239975.CDS.517) and (g.239975.CDS.837 or g.239975.CDS.517).
- NADP+ + L-proline <-> 1-Pyrroline-5-carboxylate + 2 H+ + NADPH in the cytosol. L-ProlineNADP+ 5-oxidoreductase (EC 1.5.1.2), encoded by g.239975.CDS.1473.
- NAD+ + L-proline -> 1-Pyrroline-5-carboxylate + 2 H+ + NADH in the cytosol. L-ProlineNAD+ 5-Oxidoreductase (EC 1.5.1.2, 1.5.99.8), encoded by g.239975.CDS.1473.
- H2O + N-succinyl-L-citrulline -> L-citrulline + H+ + Succinate in the cytosol. N-succinyl-L-citrulline desuccinylase (spontaneous), no gene assigned.
- H2O + 2 H+ + Urea -> CO2 + 2 Ammonium in the cytosol. urease (EC 3.5.1.5), encoded by (unknown gene and g.239975.CDS.375 and g.239975.CDS.235) or (g.239975.CDS.419 and g.239975.CDS.526 and g.239975.CDS.704 and g.239975.CDS.831).